MapMan bin: Secondary metabolism > phenolics > flavonoid biosynthesis > chalcones
Species: Setaria italica
Database: MapMan bin assignment (PLAZA 5.0)
Identifier: 9.2.2.2
Parent bin: Secondary metabolism > phenolics > flavonoid biosynthesis
Child terms with annotated genes: Secondary metabolism > phenolics > flavonoid biosynthesis > chalcones > chalcone synthase activity (4)

Secondary metabolism > phenolics > flavonoid biosynthesis > chalcones > chalcone synthase activity (4):
- Seita.5G287300
- Seita.7G036600
- Seita.7G036700
- Seita.8G140200
